# Glyoxylate and dicarboxylate metabolism - Xiphias gladius (swordfish)
KEGG pathway xgl00630
Organism: Xiphias gladius (swordfish) (Eukaryotes > Animals > Fishes > other Teleostei)
Projected from a reference pathway through KEGG orthologs, so not all of it need apply to this organism.
Class: Metabolism > Carbohydrate metabolism

## Propanoyl-CoA metabolism, propanoyl-CoA => succinyl-CoA (module M00741, complete in this genome)
1. Propanoyl-CoA => (S)-Methylmalonyl-CoA. ATP + Propanoyl-CoA + HCO3- <=> ADP + Orthophosphate + (S)-Methylmalonyl-CoA (R01859, EC 6.4.1.3). Catalysed by propionyl-CoA carboxylase alpha subunit: pcca (120796460); propionyl-CoA carboxylase beta subunit: pccb (120795060).
2. (S)-Methylmalonyl-CoA => (R)-Methylmalonyl-CoA. (R)-Methylmalonyl-CoA <=> (S)-Methylmalonyl-CoA (R02765, EC 5.1.99.1). Catalysed by methylmalonyl-CoA/ethylmalonyl-CoA epimerase: mcee (120793166).
3. (R)-Methylmalonyl-CoA <=> Succinyl-CoA (R00833, EC 5.4.99.2). Catalysed by methylmalonyl-CoA mutase: mut (120788928).

## Photorespiration (module M00532, partly present)
1. D-Ribulose 1,5-bisphosphate => 2-Phosphoglycolate + 3-Phospho-D-glycerate. Reaction R03140. No gene is listed for this step.
2. 2-Phosphoglycolate => Glycolate. 2-Phosphoglycolate + H2O <=> Glycolate + Orthophosphate (R01334, EC 3.1.3.18). Catalysed by phosphoglycolate phosphatase: pgp (120794308).
3. Glycolate + Oxygen <=> Glyoxylate + Hydrogen peroxide (R00475, EC 1.1.3.15). Catalysed by (S)-2-hydroxy-acid oxidase: hao1 (120783435), hao2 (120801739).
4. Hydrogen peroxide => Oxygen. 2 Hydrogen peroxide <=> Oxygen + 2 H2O (R00009, EC 1.11.1.6). Catalysed by catalase: cat (120793108).
5. From the product of step 3: Glyoxylate + L-Glutamate => 2-Oxoglutarate + Glycine. Glycine + 2-Oxoglutarate <=> Glyoxylate + L-Glutamate (R00372, EC 2.6.1.44). Catalysed by alanine-glyoxylate transaminase / serine-glyoxylate transaminase / serine-pyruvate transaminase: agxta (120791256), agxtb (120799503).
Alternative to step 5: Glyoxylate => Glycine. L-Alanine + Glyoxylate <=> Pyruvate + Glycine (R00369, EC 2.6.1.44). Catalysed by alanine-glyoxylate transaminase / serine-glyoxylate transaminase / serine-pyruvate transaminase: agxta, agxtb.
6. Glycine => L-Serine. 5,10-Methylenetetrahydrofolate + Glycine + H2O <=> Tetrahydrofolate + L-Serine (R00945, EC 2.1.2.1). Catalysed by glycine hydroxymethyltransferase: 120804294, shmt1 (120788307), shmt2 (120783098).
7. L-Serine + Glyoxylate <=> Hydroxypyruvate + Glycine (R00588, EC 2.6.1.45). Catalysed by alanine-glyoxylate transaminase / serine-glyoxylate transaminase / serine-pyruvate transaminase: agxta, agxtb.
8. Hydroxypyruvate => D-Glycerate. D-Glycerate + NAD+ <=> Hydroxypyruvate + NADH + H+ (R01388, EC 1.1.1.81). Catalysed by glyoxylate/hydroxypyruvate reductase: grhpra (120784904), grhprb (120799850). Alternatively: D-Glycerate + NADP+ <=> Hydroxypyruvate + NADPH + H+ (R01392, EC 1.1.1.79, 1.1.1.81). Catalysed by glyoxylate/hydroxypyruvate reductase: grhpra, grhprb.
9. D-Glycerate => 3-Phospho-D-glycerate. Reaction R01514. No gene is listed for this step.
10. From the product of step 7: Glycine => Ammonia. Glycine + Tetrahydrofolate + NAD+ <=> 5,10-Methylenetetrahydrofolate + Ammonia + CO2 + NADH + H+ (R01221, EC 1.4.1.27). Catalysed by glycine cleavage system P protein (glycine dehydrogenase): gldc (120804910); dihydrolipoyl dehydrogenase: dldh (120793424); glycine cleavage system T protein (aminomethyltransferase): amt (120803348); glycine cleavage system H protein: gcshb (120796634), 120793015.

## Glyoxylate cycle (module M00012, partly present)
1. Acetyl-CoA + Oxaloacetate <=> Citrate. Citrate + CoA <=> Acetyl-CoA + H2O + Oxaloacetate (R00351, EC 2.3.3.1). Catalysed by citrate synthase: cs (120803952).
2. Citrate <=> cis-Aconitate. Citrate <=> cis-Aconitate + H2O (R01325, EC 4.2.1.3). Catalysed by aconitate hydratase: 120784929, aco1 (120797394), aco2 (120794291).
3. cis-Aconitate <=> Isocitrate. Isocitrate <=> cis-Aconitate + H2O (R01900, EC 4.2.1.3). Catalysed by aconitate hydratase: 120784929, aco1, aco2.
4. Isocitrate => Glyoxylate. Reaction R00479. No gene is listed for this step.
5. Acetyl-CoA + Glyoxylate => (S)-Malate. Reaction R00472 or R00473 then R10612. No gene is listed for this step.
6. (S)-Malate <=> Oxaloacetate. (S)-Malate + NAD+ <=> Oxaloacetate + NADH + H+ (R00342, EC 1.1.1.37). Catalysed by malate dehydrogenase: 120800474, mdh1ab (120796014); malate dehydrogenase: mdh2 (120784038).

## Further reactions
Acetyl-CoA => Acetoacetyl-CoA. 2 Acetyl-CoA <=> CoA + Acetoacetyl-CoA (R00238, EC 2.3.1.9). Catalysed by acetyl-CoA C-acetyltransferase: acat1 (120802394), acat2 (120789026).
(2S)-Ethylmalonyl-CoA <=> (2R)-Ethylmalonyl-CoA (R09979, EC 5.1.99.1). Catalysed by methylmalonyl-CoA/ethylmalonyl-CoA epimerase: mcee.
Glycolate <=> Glyoxylate. Glycolate + NADP+ <=> Glyoxylate + NADPH + H+ (R00465, EC 1.1.1.79). Catalysed by glyoxylate/hydroxypyruvate reductase: grhpra, grhprb.
L-Glutamate => L-Glutamine. ATP + L-Glutamate + Ammonia <=> ADP + Orthophosphate + L-Glutamine (R00253, EC 6.3.1.2). Catalysed by glutamine synthetase: glulb (120790892), glula (120799229), 120799991, 120799992, 120806471.
Hydroxypyruvate <=> 2-Hydroxy-3-oxopropanoate (R01394, EC 5.3.1.22). Catalysed by hydroxypyruvate isomerase: hyi (120791317).
D-Glycerate => 2-Phospho-D-glycerate. D-Glycerate + ATP <=> 2-Phospho-D-glycerate + ADP (R08572, EC 2.7.1.165). Catalysed by glycerate 2-kinase: glyctk (120807123).
Acetate => Acetyl-CoA. ATP + Acetate + CoA <=> AMP + Diphosphate + Acetyl-CoA (R00235, EC 6.2.1.1). Catalysed by acetyl-CoA synthetase: acss2 (120803382), acss2l (120799111), 120788778, acss1 (120796268).
4-Hydroxy-2-oxoglutarate <=> Pyruvate + Glyoxylate (R00470, EC 4.1.3.16). Catalysed by 4-hydroxy-2-oxoglutarate aldolase: hoga1 (120800280).
N-Formylderivatives => Formate. L-Formylkynurenine + H2O <=> Formate + L-Kynurenine (R01959, EC 3.5.1.9). Catalysed by arylformamidase: afmid (120800242).

## Compounds on the reference map, across all species
Oxygen; CO2; Ammonia; Pyruvate; Acetyl-CoA; L-Glutamate; 2-Oxoglutarate; Hydrogen peroxide; Acetate; Oxaloacetate; Glycine; Succinate; Glyoxylate; Formate; L-Glutamine; L-Serine; Succinyl-CoA; Propanoyl-CoA; Glycerone phosphate; Butanoyl-CoA; (S)-Malate; Citrate; Glycolate; Hydroxypyruvate; 3-Phospho-D-glycerate; Oxalate; D-Glycerate; Glycolaldehyde; Isocitrate; Oxalyl-CoA; Acetoacetyl-CoA; cis-Aconitate; meso-Tartaric acid; 2-Phospho-D-glycerate; (S)-Methylmalonyl-CoA; Formyl-CoA; Crotonoyl-CoA; Pentanoyl-CoA; (R,R)-Tartaric acid; Dihydroxyfumarate; 2-Phosphoglycolate; 4-Hydroxy-2-oxoglutarate; 2-Hydroxy-3-oxopropanoate; D-Ribulose 1,5-bisphosphate; (R)-Methylmalonyl-CoA; Ethylene glycol; Mesaconate; 3-Ethylmalate; 3-Oxalomalate; 3-Propylmalate; Formyl phosphate; 2-Hydroxy-3-oxoadipate; 2-Hydroxy-3-oxosuccinate; trans-2,3-Epoxysuccinate; (R)-3-Hydroxybutanoyl-CoA; L-threo-3-Methylaspartate; L-Malyl-CoA; L-erythro-3-Methylmalyl-CoA; 2-Methylfumaryl-CoA; N-Formylderivatives; (2S)-Ethylmalonyl-CoA; (2S)-Methylsuccinyl-CoA; (2R)-Ethylmalonyl-CoA; D-Ribulose 1-phosphate

## Modules complete in this genome
Propanoyl-CoA metabolism, propanoyl-CoA => succinyl-CoA (M00741)
Glycine cleavage system (M00621)

## Related pathways
Glycolysis / Gluconeogenesis; Citrate cycle (TCA cycle); Pentose phosphate pathway; Ascorbate and aldarate metabolism; Fatty acid degradation; Purine metabolism; Alanine, aspartate and glutamate metabolism; Glycine, serine and threonine metabolism; Pyruvate metabolism; Vitamin B6 metabolism; Nitrogen metabolism
